# Atrazine degradation - Thiomicrorhabdus immobilis
KEGG pathway tib00791
Organism: Thiomicrorhabdus immobilis (Prokaryotes > Bacteria > other Gammaproteobacteria > Thiomicrorhabdus)
Genes are placed on KEGG's reference pathway by orthology. The organism may not use every step.
Class: Metabolism > Xenobiotics biodegradation and metabolism

[Reactions]
  Urea => Urea-1-carboxylate. ATP + Urea + HCO3- <=> ADP + Orthophosphate + Urea-1-carboxylate (R00774, EC 6.3.4.6). Catalysed by urea/guanidine carboxylase: THMIRHAM_08580.
  Urea-1-carboxylate => CO2. Urea-1-carboxylate + H2O <=> 2 CO2 + 2 Ammonia (R00005, EC 3.5.1.54). Catalysed by allophanate hydrolase: THMIRHAM_08570.
  ATP + Guanidine + HCO3- <=> ADP + Orthophosphate + Carboxyguanidine (R13626, EC 6.3.4.26). Catalysed by urea/guanidine carboxylase: THMIRHAM_08580.
